Hexose metabolism in Jimgerdemannia flammicorona

Class: Carbohydrate metabolism. Proteins placed by automatic annotation (unreviewed entries).

Member: aldose 1-epimerase (EC 5.1.3.3). Genes: BC936DRAFT_150164 (A0A433CZB9), BC938DRAFT_479527 (A0A433QKN1)
  alpha-D-glucose = beta-D-glucose [RHEA:10264]
